Arginine biosynthesis in Candidatus Methylomirabilis oxyfera

Genome GCA_000091165.1 (Other_Bacteria); 11 of 12 orthologous groups present.

- ArgA, N-acetylglutamate synthase (COG1246; EC 2.3.1.1): DAMO_1515 (CBE68575.1, 156 aa)
- ArgJ, Glutamate N-acetyltransferase (ornithine transacetylase) (COG1364; EC 2.3.1.1;EC 2.3.1.35): DAMO_0669 (CBE67741.1, 405 aa)
- ArgB, N-acetylglutamate kinase (COG0548; EC 2.7.2.8): DAMO_0073 (CBE67192.1, 303 aa)
- ArgC, N-acetyl-gamma-glutamylphosphate reductase (COG0002; EC 1.2.1.38): DAMO_0668 (CBE67740.1, 356 aa)
- ArgD, Acetylornithine aminotransferase (COG0160; EC 2.6.1.11): DAMO_0466 (CBE67543.1, 464 aa), DAMO_2610 (CBE69683.1, 453 aa)
- ArgD, Acetylornithine aminotransferase (COG4992; EC 2.6.1.11;EC 2.6.1.17): DAMO_0074 (CBE67193.1, 399 aa), DAMO_0154 (CBE67265.1, 395 aa)
- CarA, Carbamoylphosphate synthase small subunit (COG0505; EC 6.3.5.5): DAMO_2140 (CBE69190.1, 399 aa)
- CarB, Carbamoylphosphate synthase large subunit (COG0458; EC 6.3.5.5): DAMO_2142 (CBE69192.1, 1099 aa)
- ArgF, Ornithine carbamoyltransferase (COG0078; EC 2.1.3.3): DAMO_0075 (CBE67194.1, 311 aa)
- ArgG, Argininosuccinate synthase (COG0137; EC 6.3.4.5): DAMO_0085 (CBE67203.1, 410 aa)
- ArgH, Argininosuccinate lyase (COG0165; EC 4.3.2.1): DAMO_0086 (CBE67204.1, 465 aa)
Not found in this genome: ArgE (COG0624)
